Traes_5DL_1868E2A6C targets (part 2 of 2)
Triticum aestivum, PlantRegMap

Genes with the motif in their promoter, continued:
Traes_4AL_FAF0D3449, Traes_4AL_FCD202B4A, Traes_4AS_1CE1562FA, Traes_4AS_1FF67D54C, Traes_4AS_20B9C8376, Traes_4AS_2FBDD5B23, Traes_4AS_34072BFC9, Traes_4AS_50C9B363A, Traes_4AS_6A57D15D9, Traes_4AS_72AA3B278, Traes_4AS_842E17DC0, Traes_4AS_842E17DC01, Traes_4AS_842E17DC02, Traes_4AS_887399584, Traes_4AS_91D4C5213, Traes_4AS_95C493717, Traes_4AS_A02FFA3BE, Traes_4AS_A65A6BBBB, Traes_4AS_B3991E846, Traes_4AS_BB6F6B4E9, Traes_4AS_C263B4016, Traes_4AS_C68517AC8, Traes_4AS_CD0FD69E0, Traes_4AS_D4EDEAF05, Traes_4AS_DAD8FB0D2,
Traes_4AS_E58FD55B5, Traes_4AS_EE596A3D1, Traes_4AS_FAF0D3449, Traes_4BL_0C27EA31D, Traes_4BL_1326244C1, Traes_4BL_1982F6078, Traes_4BL_2603DBED2, Traes_4BL_29EF82F6F, Traes_4BL_3EA2CD6B0, Traes_4BL_48FA0485E, Traes_4BL_498E7221D, Traes_4BL_7D37E7483, Traes_4BL_7D38CC007, Traes_4BL_8FCA8CED0, Traes_4BL_9302B2EF7, Traes_4BL_9886073D5, Traes_4BL_9F48E3C72, Traes_4BL_A49A5AE66, Traes_4BL_B84ED7C6C, Traes_4BL_B97FBFA90, Traes_4BL_C2517ED5B, Traes_4BL_C412880AE, Traes_4BL_C576BC33C, Traes_4BL_D59FF84CA, Traes_4BL_E9B610B59,
Traes_4BL_E9D7F2B00, Traes_4BL_F5534777D, Traes_4BL_F9F543CB9, Traes_4BL_FB935AD6C, Traes_4BL_FD88F3AC4, Traes_4BS_06EE678FF, Traes_4BS_0B6D526DF, Traes_4BS_1982F6078, Traes_4BS_20DF7ACF6, Traes_4BS_363B081EB, Traes_4BS_37CDC944F, Traes_4BS_39B74C269, Traes_4BS_3DEDDA9B8, Traes_4BS_3F4EACA35, Traes_4BS_416F52524, Traes_4BS_428349D13, Traes_4BS_526B62D26, Traes_4BS_56EF3CDBD, Traes_4BS_8E7945BE5, Traes_4BS_9719BE69C, Traes_4BS_9FC7536F1, Traes_4BS_AD5BC4F6E, Traes_4BS_B37F20F32, Traes_4BS_C1AB2DDA8, Traes_4BS_C3949F049,
Traes_4BS_C4AE842F3, Traes_4BS_C86F2692E, Traes_4BS_CA5BAEA4C, Traes_4BS_D9C942644, Traes_4BS_EE927A47A, Traes_4BS_F5534777D, Traes_4BS_F5534777D1, Traes_4DL_111ECED99, Traes_4DL_1982F6078, Traes_4DL_1AAF724AA1, Traes_4DL_26ECC8DDC, Traes_4DL_43363149D, Traes_4DL_53D9C27CA, Traes_4DL_541814EAE, Traes_4DL_7A2335529, Traes_4DL_7D38CC007, Traes_4DL_879C8557D, Traes_4DL_8B9AA5520, Traes_4DL_91DF15F5B, Traes_4DL_991C3125E, Traes_4DL_A09502C7E, Traes_4DL_A0FB58F7A, Traes_4DL_A6EB59368, Traes_4DL_AF0869DDB, Traes_4DL_BBC9318B0,
Traes_4DL_BCAB7DBE7, Traes_4DL_C2517ED5B, Traes_4DL_C615C8567, Traes_4DL_C71F5E608, Traes_4DL_E3A58D0A5, Traes_4DL_FAF0D3449, Traes_4DL_FB37BA2A91, Traes_4DS_01BC2B2EA, Traes_4DS_179C4C6BC, Traes_4DS_1982F6078, Traes_4DS_1A1FC3640, Traes_4DS_2EA583252, Traes_4DS_510028606, Traes_4DS_589AA9AFD, Traes_4DS_5E016CDB7, Traes_4DS_6A7EDE503, Traes_4DS_7D38CC007, Traes_4DS_9033E70FF, Traes_4DS_C2517ED5B, Traes_4DS_DA077BB06, Traes_4DS_DCB44D21B, Traes_4DS_DE0D4FCF6, Traes_4DS_F1A0728D5, Traes_4DS_F5534777D, Traes_4DS_F56950AC81,
Traes_5AL_0BE8EF763, Traes_5AL_120F47252, Traes_5AL_140D4BD4A, Traes_5AL_16F3640B6, Traes_5AL_1B106C16E, Traes_5AL_2525FF4C7, Traes_5AL_2F97350D2, Traes_5AL_33F0FB676, Traes_5AL_3D95B5CF2, Traes_5AL_46D5994CE, Traes_5AL_478EA1F67, Traes_5AL_47E6A14C9, Traes_5AL_4813E3F59, Traes_5AL_4964F4B8F, Traes_5AL_4D33EB4FD, Traes_5AL_4FBC47DAB, Traes_5AL_55855F754, Traes_5AL_59805206E, Traes_5AL_5D65F5235, Traes_5AL_8289D7825, Traes_5AL_89B430546, Traes_5AL_98439244C, Traes_5AL_999754919, Traes_5AL_AC0A32629, Traes_5AL_B6C15EEB1,
Traes_5AL_B77340601, Traes_5AL_B9F9CED88, Traes_5AL_BA3F95A211, Traes_5AL_BE2496464, Traes_5AL_BED74CA33, Traes_5AL_C2517ED5B, Traes_5AL_CC13CD0E3, Traes_5AL_D72B6719F, Traes_5AL_E6580BC9F, Traes_5AL_F31F6E9EA, Traes_5AL_F5534777D, Traes_5AL_FAF0D3449, Traes_5AL_FAF0D34491, Traes_5AS_1801220E6, Traes_5AS_22891B92F, Traes_5AS_2D48EE4CA, Traes_5AS_31C2540C0, Traes_5AS_481FFD69C, Traes_5AS_5141C1A13, Traes_5AS_62E3216D9, Traes_5AS_7158B51F3, Traes_5AS_7C28D2F48, Traes_5AS_7D38CC007, Traes_5AS_7EA6D34BB, Traes_5AS_92A2943D1,
Traes_5AS_BAA349B2E, Traes_5AS_C2517ED5B, Traes_5AS_D8DA980DA, Traes_5AS_EB41C50A4, Traes_5AS_EE67AD49C, Traes_5AS_F072F2C17, Traes_5AS_F5534777D, Traes_5AS_F5534777D1, Traes_5AS_F58AC31EE, Traes_5AS_FAF0D3449, Traes_5BL_06C275F6A, Traes_5BL_0B54676EF, Traes_5BL_0F6E71121, Traes_5BL_14365F170, Traes_5BL_1982F6078, Traes_5BL_1B6E7183D, Traes_5BL_1DE088A30, Traes_5BL_292516643, Traes_5BL_2B2033BE0, Traes_5BL_2D50EC294, Traes_5BL_30D8E6BE2, Traes_5BL_3A3DF02CF, Traes_5BL_3D23C674B, Traes_5BL_3E817DD44, Traes_5BL_3EB4F5E4E,
Traes_5BL_4002B5518, Traes_5BL_42BEB52D1, Traes_5BL_4B68B4F48, Traes_5BL_4CAAE7049, Traes_5BL_507A6BD07, Traes_5BL_5565F6250, Traes_5BL_5CE389C1A, Traes_5BL_6A8CD586A, Traes_5BL_6CABDA049, Traes_5BL_7035A391D, Traes_5BL_7162BB735, Traes_5BL_7652B6AF8, Traes_5BL_7726CC02F, Traes_5BL_7D38CC007, Traes_5BL_8CFC93CE8, Traes_5BL_90F9AED7A, Traes_5BL_9C1318B2F, Traes_5BL_A2207D6D4, Traes_5BL_B21FD92F9, Traes_5BL_B291D258F, Traes_5BL_BFD961CFA, Traes_5BL_C471B0521, Traes_5BL_D203F3948, Traes_5BL_E07D5AB8C, Traes_5BL_E38EF34AC,
Traes_5BL_E529AF3E8, Traes_5BL_E773051C8, Traes_5BL_EC508841D, Traes_5BL_F0C37D1AE1, Traes_5BL_F43040A97, Traes_5BL_FB7989727, Traes_5BS_1982F6078, Traes_5BS_31626C2DC, Traes_5BS_3A20A1D8B, Traes_5BS_4AD5BD777, Traes_5BS_4CB968085, Traes_5BS_502C9C537, Traes_5BS_55D8701CA, Traes_5BS_5AC020AE5, Traes_5BS_5AD7490C8, Traes_5BS_7652B6AF8, Traes_5BS_7FC36D34B, Traes_5BS_87F876396, Traes_5BS_89A86349E, Traes_5BS_8CDDBBC2F, Traes_5BS_95B81E106, Traes_5BS_A0C14702C, Traes_5BS_BE51F4C30, Traes_5BS_CB4AE11A5, Traes_5BS_CFBE4B8F1,
Traes_5BS_E7ADA47A4, Traes_5BS_F5534777D, Traes_5DL_0560DCDC0, Traes_5DL_0EAE36D0E, Traes_5DL_15359816B, Traes_5DL_1C408ED3D, Traes_5DL_267B28D66, Traes_5DL_26A619230, Traes_5DL_2EF28DE96, Traes_5DL_309650024, Traes_5DL_32A9B595B, Traes_5DL_32AE8E2A6, Traes_5DL_375E2A53E, Traes_5DL_37FC16CC6, Traes_5DL_42940533B, Traes_5DL_4341C63FB, Traes_5DL_44017C8CE, Traes_5DL_4D14CF9AF, Traes_5DL_531A38273, Traes_5DL_5568ADA8C, Traes_5DL_6584EB732, Traes_5DL_721AB0471, Traes_5DL_736BC1383, Traes_5DL_743DA89B1, Traes_5DL_84C398615,
Traes_5DL_84C49FB59, Traes_5DL_84D7E1547, Traes_5DL_86102CD25, Traes_5DL_8B83D1EE0, Traes_5DL_8C2FD2CDD, Traes_5DL_8D2F67120, Traes_5DL_905E4ADF5, Traes_5DL_9514E8BB7, Traes_5DL_9604FBC8F, Traes_5DL_979C1BE11, Traes_5DL_9824E97A8, Traes_5DL_ACC63BBE8, Traes_5DL_B27E96B65, Traes_5DL_B4E921F2C, Traes_5DL_BC5B8EE23, Traes_5DL_C8B663B86, Traes_5DL_CA6B59C5C, Traes_5DL_CB15E6605, Traes_5DL_CC8A78066, Traes_5DL_CD87CD03A, Traes_5DL_D1095CE51, Traes_5DL_D95FC5A14, Traes_5DL_D9AB797D1, Traes_5DL_E5141A6E7, Traes_5DL_EB2BB709B,
Traes_5DL_ED021ABEF, Traes_5DL_EFC12FB09, Traes_5DL_F15FFB549, Traes_5DL_FA0200E13, Traes_5DL_FAF0D3449, Traes_5DL_FF887E6F8, Traes_5DS_06C36AE45, Traes_5DS_1982F6078, Traes_5DS_3470B5005, Traes_5DS_42420988C1, Traes_5DS_54CB02A79, Traes_5DS_5DE09428D, Traes_5DS_613FACB4F, Traes_5DS_79F3C97A8, Traes_5DS_7E44031E8, Traes_5DS_C2517ED5B, Traes_5DS_CC0F3E08B, Traes_5DS_DB5B99939, Traes_5DS_E9025A862, Traes_5DS_F5534777D, Traes_5DS_F6BB85410, Traes_5DS_FAF0D3449, Traes_6AL_0ED2DDDAC, Traes_6AL_1075B884F, Traes_6AL_1982F6078,
Traes_6AL_1E147D8C3, Traes_6AL_243C10F1A, Traes_6AL_2A845EA61, Traes_6AL_32972632A, Traes_6AL_393C6B853, Traes_6AL_3CB3AD765, Traes_6AL_3EB6927D9, Traes_6AL_4815187D4, Traes_6AL_68D218D7D, Traes_6AL_7D38CC007, Traes_6AL_8FC291D43, Traes_6AL_8FD5041E7, Traes_6AL_92B52713A, Traes_6AL_A0A0A7085, Traes_6AL_A7EB056B0, Traes_6AL_A80742865, Traes_6AL_C14335DC8, Traes_6AL_C181EEE02, Traes_6AL_C2517ED5B, Traes_6AL_C4B4248AD, Traes_6AL_C78A4D4B5, Traes_6AL_C8151B058, Traes_6AL_C850ED1BC, Traes_6AL_DCF8DEB5B, Traes_6AL_DDD0E45BA,
Traes_6AL_E43079FB9, Traes_6AL_E912829DD, Traes_6AL_FAF0D3449, Traes_6AS_004F23F1C, Traes_6AS_29D99BF7C, Traes_6AS_2CE67423B, Traes_6AS_2F7D2E4C3, Traes_6AS_36BCCE63D, Traes_6AS_3A682BA20, Traes_6AS_3F9F02641, Traes_6AS_4106E8E28, Traes_6AS_4B4B67337, Traes_6AS_5F60E41FF, Traes_6AS_653CE86DE, Traes_6AS_70B2F2AE4, Traes_6AS_73CB61716, Traes_6AS_78E4A18D6, Traes_6AS_88F5130F6, Traes_6AS_8A0991E1C, Traes_6AS_913692A38, Traes_6AS_963CD1C51, Traes_6AS_9E9307CF8, Traes_6AS_BDF1AB708, Traes_6AS_C2517ED5B, Traes_6AS_D3F184617,
Traes_6AS_D6B667559, Traes_6AS_F38A3837E, Traes_6AS_F5534777D, Traes_6AS_FAF0D3449, Traes_6BL_010359A81, Traes_6BL_0C55C047D, Traes_6BL_0CB2299E9, Traes_6BL_139ECC554, Traes_6BL_29894D30A, Traes_6BL_37E1171A7, Traes_6BL_3F25C5D41, Traes_6BL_4A953D287, Traes_6BL_4C4B7B835, Traes_6BL_53201E1DB, Traes_6BL_6146D17FD, Traes_6BL_6146D17FD1, Traes_6BL_616BBA730, Traes_6BL_634758C90, Traes_6BL_656CEE181, Traes_6BL_6CAB7B641, Traes_6BL_6CB53A188, Traes_6BL_6E59E31A9, Traes_6BL_73AD70FF6, Traes_6BL_74101AC46, Traes_6BL_7683F82E2,
Traes_6BL_8C1068E9C, Traes_6BL_B31B1C1BF, Traes_6BL_BCFC4A7F8, Traes_6BL_C2517ED5B, Traes_6BL_C5227960E, Traes_6BL_CE9CC5475, Traes_6BL_D413BB851, Traes_6BL_E0B009C43, Traes_6BL_E4DC61863, Traes_6BL_F027ABE68, Traes_6BL_F5534777D, Traes_6BL_FAF0D3449, Traes_6BL_FB6315CF8, Traes_6BS_067F0357E, Traes_6BS_1AFDF35E5, Traes_6BS_3ADE4A8D9, Traes_6BS_4B561CD21, Traes_6BS_645BFA432, Traes_6BS_66A8AF6F3, Traes_6BS_7D38CC007, Traes_6BS_8B7A8152F, Traes_6BS_9289F3610, Traes_6BS_9FD2AB58A, Traes_6BS_C2517ED5B, Traes_6BS_C750FF1A6,
Traes_6BS_CA8516D45, Traes_6BS_CFDEED452, Traes_6BS_D600A8DCD, Traes_6BS_DA8DF3904, Traes_6BS_DD0A915FA, Traes_6BS_DDCE8391B, Traes_6BS_F5534777D, Traes_6BS_FAF0D3449, Traes_6BS_FB5245BBE, Traes_6DL_0B24A3CD6, Traes_6DL_1213896DC, Traes_6DL_13EE30C41, Traes_6DL_1789B51FA, Traes_6DL_1982F6078, Traes_6DL_264860B81, Traes_6DL_29F670E09, Traes_6DL_2D910DA74, Traes_6DL_3E8CC7CF1, Traes_6DL_41E673F0F, Traes_6DL_42A839B66, Traes_6DL_4ADFA4C87, Traes_6DL_4B89E8742, Traes_6DL_4E7B81402, Traes_6DL_4F21B8BCE, Traes_6DL_5410C72C7,
Traes_6DL_560938816, Traes_6DL_6D009A115, Traes_6DL_6EC6422A5, Traes_6DL_7374E401C, Traes_6DL_7CA12F7FB, Traes_6DL_89F7A3672, Traes_6DL_97E0EF6C6, Traes_6DL_9E0C8BA23, Traes_6DL_BD61A8F0C, Traes_6DL_BDBC87F0E, Traes_6DL_C2517ED5B, Traes_6DL_EEAF6E5DD, Traes_6DL_EFA5924E3, Traes_6DL_F5534777D, Traes_6DL_FD6D63D1A, Traes_6DS_00A4158A4, Traes_6DS_00F2AEB98, Traes_6DS_0F70DD51A, Traes_6DS_2F92B7BA8, Traes_6DS_43372C0A6, Traes_6DS_4589AB832, Traes_6DS_4EAAEFBB0, Traes_6DS_56E507B6D, Traes_6DS_589B8C672, Traes_6DS_7579F00DA,
Traes_6DS_768787FF4, Traes_6DS_9256A6D24, Traes_6DS_92E3C3B7E, Traes_6DS_C207A4718, Traes_6DS_CE6D61971, Traes_6DS_D4EB7CC5A, Traes_6DS_D88092670, Traes_6DS_EC682031E, Traes_6DS_F3077393C, Traes_6DS_F5534777D, Traes_6DS_F8DFD036F, Traes_7AL_040989DEB, Traes_7AL_0AA2FF9F0, Traes_7AL_12CF0A68F, Traes_7AL_23D7F1353, Traes_7AL_25A3688E4, Traes_7AL_28E45C82A, Traes_7AL_378AC8E23, Traes_7AL_3AC90FE9A, Traes_7AL_3D09BF3CE, Traes_7AL_40D386395, Traes_7AL_42AE56678, Traes_7AL_4BB3250F7, Traes_7AL_4EFFD9BDF, Traes_7AL_63D870B5F,
Traes_7AL_73FE321EC, Traes_7AL_7D38CC007, Traes_7AL_89535348E, Traes_7AL_90BFDDFAE, Traes_7AL_A15464459, Traes_7AL_A221A6046, Traes_7AL_B80818170, Traes_7AL_B852C9511, Traes_7AL_C2517ED5B, Traes_7AL_C817A0712, Traes_7AL_D47DA2480, Traes_7AL_E48B8530F, Traes_7AL_F0E44E618, Traes_7AL_F5534777D, Traes_7AL_FAF0D3449, Traes_7AS_03C1B19CD, Traes_7AS_113FA3D2C, Traes_7AS_1982F6078, Traes_7AS_2E2B0FED1, Traes_7AS_357FE98BE, Traes_7AS_35A00D228, Traes_7AS_4EC7D579E, Traes_7AS_4F591C7F1, Traes_7AS_6A4480EE7, Traes_7AS_6EE1182D42,
Traes_7AS_7CB882E81, Traes_7AS_7D9AE6E09, Traes_7AS_7E3B5130D, Traes_7AS_847074431, Traes_7AS_877A1C3F4, Traes_7AS_8AF8106E0, Traes_7AS_8E2CE95AF, Traes_7AS_9B69AC06B, Traes_7AS_A0F81D4C9, Traes_7AS_A7EB46099, Traes_7AS_B14C189F7, Traes_7AS_B63D7BB2A, Traes_7AS_BB4A07546, Traes_7AS_BBD75E353, Traes_7AS_BE3419D5C, Traes_7AS_C645956BC, Traes_7AS_CC66AFE40, Traes_7AS_CCDF65609, Traes_7AS_E2F151D0C, Traes_7AS_E5CE5FF42, Traes_7AS_E62140C8E, Traes_7AS_EE37A072A, Traes_7AS_F2141DA9B, Traes_7AS_FAF0D3449, Traes_7AS_FF4D035B7,
Traes_7BL_09EF4ECA2, Traes_7BL_157367436, Traes_7BL_1D9A88E3B, Traes_7BL_2479D658E, Traes_7BL_2737667DA, Traes_7BL_33B60078D, Traes_7BL_3ED49605B, Traes_7BL_3F820DEBB, Traes_7BL_43CA049F0, Traes_7BL_4409117A8, Traes_7BL_4409117A81, Traes_7BL_4C759B7D6, Traes_7BL_5549495C5, Traes_7BL_59EFF59F1, Traes_7BL_5AB16298E, Traes_7BL_5C9F16270, Traes_7BL_5CADD1825, Traes_7BL_5CF0667F3, Traes_7BL_67780D1D8, Traes_7BL_7BB97CED1, Traes_7BL_820602F3E, Traes_7BL_8BBD91D80, Traes_7BL_99F22C05C, Traes_7BL_A695A73D4, Traes_7BL_AA6117DE9,
Traes_7BL_B259E30BA, Traes_7BL_B9998DFAB, Traes_7BL_BAF53625C, Traes_7BL_BD59A80DE, Traes_7BL_D275C7D3E, Traes_7BL_D3C1A3D66, Traes_7BL_D4E767D57, Traes_7BL_D5E8C673E, Traes_7BL_DA277D3AA, Traes_7BL_DA8AF3152, Traes_7BL_DCCE6735D, Traes_7BL_E63841D6A, Traes_7BL_E67311208, Traes_7BL_ED72ADA54, Traes_7BL_ED87A0903, Traes_7BL_F0BF4D8D4, Traes_7BL_F4A19E128, Traes_7BL_F5BECBD91, Traes_7BL_FA6132579, Traes_7BL_FAF0D3449, Traes_7BL_FDD83B5CE, Traes_7BS_04E06B751, Traes_7BS_074195003, Traes_7BS_0B7C600F6, Traes_7BS_1DCCDE746,
Traes_7BS_343947775, Traes_7BS_3D7E1BF9B, Traes_7BS_48DBD2C4C, Traes_7BS_593B01A68, Traes_7BS_6F6311F4E, Traes_7BS_76BE85982, Traes_7BS_819AA1BA6, Traes_7BS_81D0FE941, Traes_7BS_81DFBE52B, Traes_7BS_8943D279C, Traes_7BS_9B526EA5B, Traes_7BS_A83E84214, Traes_7BS_A9A674240, Traes_7BS_B0287F5F9, Traes_7BS_B39B41A8E, Traes_7BS_BC4657712, Traes_7BS_C2517ED5B, Traes_7BS_CF247665F, Traes_7BS_E47905245, Traes_7BS_E62CB7EA9, Traes_7BS_E7B1300FB, Traes_7BS_F5534777D, Traes_7BS_FF98A70EC, Traes_7DL_04EE93B8F, Traes_7DL_1F618CE86,
Traes_7DL_211D5CA44, Traes_7DL_25BCCADE7, Traes_7DL_307932DF0, Traes_7DL_3E33C1525, Traes_7DL_458E8529C, Traes_7DL_561ABA396, Traes_7DL_5D0DB792E, Traes_7DL_6566D9181, Traes_7DL_67EAA72F1, Traes_7DL_6905A3A62, Traes_7DL_85F15FD45, Traes_7DL_89273317D, Traes_7DL_8DFE5AF5E, Traes_7DL_8E6EEB79B, Traes_7DL_9782ACB70, Traes_7DL_990AA8467, Traes_7DL_9D357883C, Traes_7DL_AB55D9F4E, Traes_7DL_B8084A8ED, Traes_7DL_BED1270C4, Traes_7DL_C02223E00, Traes_7DL_C2517ED5B, Traes_7DL_C2B1A1776, Traes_7DL_C6CFED1F8, Traes_7DL_C9F4E16B6,
Traes_7DL_DC0425A92, Traes_7DL_E2FD956E7, Traes_7DL_E95F49CC7, Traes_7DL_F18E38207, Traes_7DL_F5534777D, Traes_7DL_F631D2D2E, Traes_7DL_F6AEFEDA5, Traes_7DL_F83277441, Traes_7DL_F8418AE61, Traes_7DL_FAF0D3449, Traes_7DS_174F64D6D, Traes_7DS_2076C1B03, Traes_7DS_3F94ACA69, Traes_7DS_578765829, Traes_7DS_5A6347777, Traes_7DS_699729355, Traes_7DS_6C87F6E33, Traes_7DS_6FD98A029, Traes_7DS_779F8DB0A, Traes_7DS_7B3EBF6F6, Traes_7DS_7D07B9FFA, Traes_7DS_87E0FB885, Traes_7DS_90296D9EC, Traes_7DS_90B21E656, Traes_7DS_91F93332D,
Traes_7DS_955EC27EA, Traes_7DS_A277A6C8F, Traes_7DS_AF0B73B2C, Traes_7DS_BC42C320D, Traes_7DS_C01761F1A, Traes_7DS_C407F8C85, Traes_7DS_C7B8834AA, Traes_7DS_CAB1BF6AC, Traes_7DS_CB71ACD63, Traes_7DS_D11C7F86E, Traes_7DS_D466C3525, Traes_7DS_D4D929A07, Traes_7DS_D500CCE39, Traes_7DS_D70C0349B, Traes_7DS_E56741EE5, Traes_7DS_E9958F5DC, Traes_7DS_EEB3007C5, Traes_7DS_FAF0D3449
